L-serine biosynthesis in Amycolatopsis sacchari

Class: Amino-acid biosynthesis. Proteins placed by automatic annotation (unreviewed entries).

Sub-pathway: L-serine from 3-phospho-D-glycerate
Step 1 of 3: phosphoglycerate dehydrogenase (EC 1.1.1.95); 2-oxoglutarate reductase (EC 1.1.1.399). Genes: SAMN05421835_13115 (A0A1I4BXB4)
  (2R)-3-phosphoglycerate + NAD(+) = 3-phosphooxypyruvate + NADH + H(+) [RHEA:12641]
  (R)-2-hydroxyglutarate + NAD(+) = 2-oxoglutarate + NADH + H(+) [RHEA:49612]
Step 2 of 3: phosphoserine transaminase (EC 2.6.1.52). Genes: serC (SAMN05421835_12619, A0A1I4B0G0)
  O-phospho-L-serine + 2-oxoglutarate = 3-phosphooxypyruvate + L-glutamate [RHEA:14329]
  4-(phosphooxy)-L-threonine + 2-oxoglutarate = (R)-3-hydroxy-2-oxo-4-phosphooxybutanoate + L-glutamate [RHEA:16573]
Step 3 of 3: phosphoserine phosphatase (EC 3.1.3.3). Genes: SAMN05421835_1492 (A0A1I4DIV5)
  O-phospho-L-serine + H2O = L-serine + phosphate [RHEA:21208]
  O-phospho-D-serine + H2O = D-serine + phosphate [RHEA:24873]
